Organism: Sisymbrium irio
Source: PlantRegMap
Method: promoter scan with the factor's binding motif, no further support

Genes with the motif in their promoter (597):
676695612, 676695844, 676696948, 676697030, 676697444, 676697760, 676697876, 676698204, 676698324, 676698374, 676698540, 676698800, 676698804, 676698934, 676698970, 676698990, 676699186, 676699222, 676699436, 676699836, 676700396, 676700414, 676701108, 676701262, 676701364,
676701646, 676702156, 676702574, 676702618, 676702666, 676702718, 676702720, 676702772, 676702864, 676703070, 676703112, 676703118, 676703168, 676703176, 676703296, 676703322, 676703388, 676703434, 676703464, 676703684, 676703800, 676703910, 676704038, 676704322, 676704376,
676704470, 676704474, 676704618, 676704860, 676704928, 676704948, 676705016, 676705024, 676705084, 676705240, 676705282, 676705500, 676705712, 676705714, 676705788, 676705944, 676705988, 676706900, 676707030, 676707094, 676707294, 676707390, 676707402, 676707450, 676707518,
676708108, 676708352, 676708354, 676708422, 676708542, 676708602, 676708608, 676708962, 676709098, 676709200, 676709486, 676709714, 676709802, 676709820, 676709964, 676709978, 676710112, 676710242, 676710434, 676710542, 676710808, 676710816, 676710920, 676711116, 676711240,
676711242, 676711904, 676712140, 676712314, 676712674, 676712856, 676712896, 676713028, 676713404, 676713598, 676713894, 676713924, 676713948, 676713984, 676714004, 676714056, 676714912, 676714970, 676715106, 676715108, 676715196, 676715198, 676715942, 676716008, 676716028,
676716156, 676716596, 676716610, 676716794, 676716834, 676717030, 676717114, 676717170, 676717200, 676717280, 676717390, 676717402, 676717646, 676718012, 676718242, 676718278, 676718550, 676718660, 676719218, 676719572, 676719674, 676719730, 676719958, 676720014, 676720078,
676720174, 676720454, 676720776, 676720950, 676721576, 676721758, 676721760, 676721794, 676721810, 676721878, 676721970, 676722046, 676722498, 676722626, 676722716, 676722766, 676722908, 676722924, 676722926, 676723004, 676723016, 676723164, 676723444, 676723486, 676723808,
676723886, 676724120, 676724220, 676724466, 676724824, 676724836, 676724862, 676724868, 676724962, 676725004, 676725270, 676725478, 676725556, 676725678, 676726300, 676726406, 676726744, 676726750, 676726820, 676727584, 676727704, 676727714, 676727750, 676727758, 676728498,
676728608, 676729074, 676729088, 676729288, 676729394, 676729396, 676729444, 676729784, 676729828, 676729920, 676729972, 676729976, 676730082, 676730342, 676730532, 676730570, 676731012, 676731270, 676731496, 676731548, 676731550, 676731996, 676732012, 676732054, 676732196,
676732414, 676732688, 676732972, 676733626, 676733646, 676733650, 676733878, 676734114, 676734176, 676734202, 676734266, 676734392, 676734522, 676734646, 676734890, 676735056, 676735072, 676735430, 676735856, 676735886, 676736654, 676736820, 676737528, 676737596, 676737796,
676737798, 676737868, 676737978, 676738490, 676738724, 676738860, 676738930, 676739042, 676739082, 676739102, 676739426, 676739470, 676739728, 676739946, 676739956, 676740058, 676740848, 676740952, 676740954, 676740962, 676740982, 676741042, 676741086, 676741272, 676741340,
676741346, 676741520, 676741652, 676741790, 676741842, 676741892, 676742520, 676743028, 676743054, 676743168, 676743218, 676743248, 676743688, 676743738, 676743938, 676743986, 676744022, 676744322, 676744332, 676744526, 676744912, 676745010, 676745048, 676745050, 676745132,
676745162, 676745814, 676746014, 676746228, 676746444, 676746496, 676747104, 676747596, 676747832, 676747988, 676748364, 676748370, 676748744, 676748896, 676749156, 676749254, 676749792, 676750190, 676750282, 676750302, 676750682, 676751286, 676751374, 676751426, 676751498,
676751620, 676751622, 676752474, 676752534, 676752536, 676752538, 676752636, 676752716, 676752722, 676752798, 676752864, 676753036, 676753060, 676753554, 676753560, 676753586, 676753944, 676754076, 676754238, 676754442, 676754494, 676754672, 676754720, 676755040, 676755106,
676755148, 676756010, 676756414, 676756488, 676756526, 676756600, 676756602, 676756612, 676757422, 676757554, 676757844, 676758024, 676758178, 676758702, 676758708, 676759158, 676759328, 676759582, 676759590, 676759678, 676760252, 676760302, 676760326, 676760520, 676760668,
676760670, 676760898, 676761274, 676761386, 676761804, 676761892, 676762238, 676762286, 676762326, 676762586, 676763056, 676763098, 676763166, 676763270, 676763526, 676763996, 676764558, 676764956, 676765074, 676765348, 676765456, 676765548, 676765992, 676766264, 676766564,
676766842, 676766892, 676766916, 676766950, 676766954, 676767064, 676767292, 676767408, 676767510, 676767728, 676767924, 676768070, 676768112, 676768124, 676768236, 676768250, 676768252, 676768390, 676768394, 676768404, 676768436, 676768444, 676768504, 676768732, 676769308,
676769348, 676769656, 676769698, 676769822, 676769858, 676769874, 676769908, 676769924, 676769948, 676770126, 676770372, 676770652, 676770794, 676770802, 676771034, 676771082, 676771316, 676771356, 676771506, 676771628, 676771650, 676771658, 676771750, 676772144, 676772542,
676772772, 676772786, 676772832, 676772952, 676772984, 676772994, 676772996, 676773116, 676773352, 676773618, 676773700, 676773922, 676774162, 676774174, 676774176, 676774260, 676774346, 676774360, 676774362, 676774532, 676775190, 676775232, 676775322, 676775410, 676775482,
676775850, 676775860, 676775866, 676776048, 676776050, 676776250, 676776394, 676776592, 676777040, 676777212, 676777228, 676777278, 676777322, 676777446, 676777718, 676777864, 676778096, 676778250, 676778264, 676778538, 676778628, 676779040, 676779284, 676779396, 676779454,
676779456, 676779492, 676779714, 676779744, 676779792, 676779804, 676779818, 676779936, 676779968, 676780022, 676780146, 676780224, 676780540, 676780734, 676781268, 676781304, 676781350, 676781466, 676782126, 676782182, 676782390, 676782482, 676782748, 676782874, 676783232,
676783372, 676783762, 676783802, 676783954, 676783960, 676784182, 676784358, 676784764, 676784808, 676785124, 676785130, 676785300, 676785348, 676785398, 676785702, 676785772, 676785802, 676786396, 676786574, 676786928, 676787160, 676787296, 676787334, 676787392, 676787456,
676788232, 676788310, 676788336, 676788358, 676788378, 676788834, 676788882, 676789346, 676789372, 676789418, 676789494, 676789544, 676789608, 676789704, 676789730, 676790168, 676790536, 676790546, 676790604, 676790740, 676790744, 676790760, 676791076, 676791188, 676791242,
676791398, 676791534, 676791540, 676791642, 676791664, 676791966, 676792110, 676792244, 676792294, 676792298, 676792634, 676792710, 676793026, 676793644, 676793718, 676793800, 676793870, 676794422, 676794526, 676794716, 676794748, 676794774

Regulon: 676756758 targets
